Leuconostoc citreum CBA3623
===========================

Carbohydrate-active enzymes of this genome, by CAZy family (locus or protein name [GenBank protein]).
Taxonomy ID: 33964
Lineage: cellular organisms; Bacteria; Bacillati; Bacillota; Bacilli; Lactobacillales; Lactobacillaceae; Leuconostoc
Glycoside Hydrolases (GH) in 27 proteins; GlycosylTransferases (GT) in 30 proteins; Polysaccharide Lyases (PL) in 1 proteins; Carbohydrate Esterases (CE) in 1 proteins; Carbohydrate-Binding Modules (CBM) in 4 proteins

GH1
  FGL76_02960 [QEA55060.1]
  FGL76_04010 [QEA55250.1]
  FGL76_03890 [QEA55227.1]
  FGL76_08640 [QEA56058.1]
GH13
  FGL76_09355 [QEA56267.1]
  FGL76_02315 [QEA54939.1]
  FGL76_02325 [QEA54941.1]
  FGL76_06325 [QEA55667.1]
  FGL76_05365 (GtfA) [QEA55499.1]
  FGL76_00740 (GtfA) [QEA54649.1]
  FGL76_02980 [QEA55064.1]
GH25
  FGL76_06680 [QEA55735.1]
GH32
  FGL76_09530 [QEA56300.1]
  FGL76_00525 [QEA54610.1]
  FGL76_00530 [QEA54611.1]
  FGL76_04720 [QEA55381.1]
GH43+CBM91
  FGL76_08360 [QEA56008.1]
GH65
  FGL76_02300 [QEA54936.1]
GH70
  FGL76_05545 [QEA55531.1]
  FGL76_08675 [QEA56065.1]
  FGL76_06115 [QEA55635.1]
  FGL76_05550 [QEA55532.1]
GH73
  FGL76_02280 [QEA54932.1]
  FGL76_00145 [QEA54541.1]
  FGL76_01370 [QEA54764.1]
GHnc
  FGL76_07405 [QEA55853.1]
GT2
  FGL76_04810 [QEA56222.1]
  FGL76_03550 [QEA56212.1]
  FGL76_00540 [QEA54613.1]
  FGL76_05155 [QEA55460.1]
  FGL76_03800 [QEA55209.1]
  FGL76_05770 [QEA55572.1]
  FGL76_05530 [QEA55529.1]
  FGL76_04820 [QEA55399.1]
  FGL76_05140 [QEA55457.1]
  FGL76_03805 [QEA55210.1]
  FGL76_05785 [QEA55575.1]
  FGL76_05120 (fragment) [QEA55453.1]
  FGL76_05135 [QEA55456.1]
  FGL76_06410 [QEA55682.1]
GT4
  FGL76_07775 [QEA56247.1]
  FGL76_07365 [QEA55846.1]
  FGL76_05130 [QEA55455.1]
  FGL76_05150 [QEA55459.1]
  FGL76_00860 [QEA54672.1]
  FGL76_00855 [QEA54671.1]
GT5
  FGL76_09455 (GlgA) [QEA56285.1]
GT28
  FGL76_01635 (MurG) [QEA54812.1]
GT35
  FGL76_09460 [QEA56286.1]
GT51
  FGL76_01980 [QEA54878.1]
  FGL76_04225 [QEA55289.1]
GT111
  FGL76_04845 [QEA55402.1]
GT113
  FGL76_00675 [QEA54636.1]
  FGL76_06415 [QEA55683.1]
GT119
  FGL76_01435 [QEA54775.1]
  FGL76_09080 [QEA56138.1]
PL1
  FGL76_03875 [QEA55224.1]
CE9
  FGL76_06075 (NagA) [QEA55629.1]
CBM48+GH13
  FGL76_09440 (GlgB) [QEA56282.1]
CBM50+CBM50
  FGL76_09240 [QEA56158.1]
  FGL76_09250 [QEA56160.1]